# Protein modification > phosphorylation > TKL protein kinase superfamily > receptor-like protein kinase (RLCK-VI)

Organism: Vanilla planifolia
Source: MapMan bin assignment (PLAZA 5.0)

Genes assigned to this bin (13):
- HPP92_021058
- HPP92_017416
- HPP92_016699
- HPP92_010766
- HPP92_016577
- HPP92_002010
- HPP92_011084
- HPP92_011080
- HPP92_017408
- HPP92_028313
- HPP92_010629
- HPP92_003036
- HPP92_004455

Identifier: 18.4.1.36
Parent bin: Protein modification > phosphorylation > TKL protein kinase superfamily
